Cytokine Signaling in Immune system

Organism: Mus musculus
Source: Reactome R-MMU-1280215

Inferred computationally, by protein orthology, from the curated human pathway; names of forms and residue numbers follow that pathway's proteins.

PMID: 12613569

Part of: Immune System
Contains the pathways:
- Prolactin receptor signaling
- TNFR2 non-canonical NF-kB pathway
- FLT3 Signaling
- Interferon Signaling
- Growth hormone receptor signaling
- Signaling by Interleukins
- Signaling by CSF3 (G-CSF)

Participating genes (sub-pathways included) (472): 47205819, 4860, 4960, 5004, 6774, 6776, 6789, 6881, 6972, 7462, 7637, 7999, 8338, 8339, 8340, 9093, 9295, 9704, 9847, Abce1, Abl2, Adar, Adrm1, Ager, Akt1, Akt2, Akt3, Alpk1, App, Arih1, Atf1, Atf2, Becn1, Birc2, Birc3, Brwd1, Camk2a, Camk2b, Camk2d, Camk2g, Canx, Casp1, Casp3, Casp8, Cbl, Cd27, Cd4, Cd40, Cd40lg, Cd70, Cdk1, Cdkn1b, Cenps, Cenpx, Chuk, Clcf1, Cntf, Cntfr, Creb1, Crk, Crkl, Crlf1, Csf1, Csf1r, Csf2, Csf2rb, Csf3, Csk, Ctf1, Ctsg, Cul1, Cul5, Dhx9, Dnajc3, Dus2, Dusp3, Dusp4, Dusp6, Dusp7, Ebi3, Eda, Eda2r, Edar, Edaradd, Eif2ak2, Eif4a1, Eif4a2, Eif4a3, Eif4e, Eif4e2, Eif4e3, Eif4g1, Eif4g2, Eif4g3, Elob, Eloc, Faap100, Faap20, Faap24, Fanca, Fancb, Fancc, Fance, Fancf, Fancg, Fancl, Fancm, Fbxw11, Fkbp5, Flnb, Flt3, Flt3l, Fnta, Fos, Foxo3, Furin, Fyn, Gab2, Gbp2, Gbp5, Gh, Ghr, Grap2, Grb10, Grb2, Gsdmd, H3c1, H3c2, Hck, Hmgb1, Hras, Hsp90b1, Hspa1a, Hspa1b, Hspa1l, Hspa2, Hspa8, Ifi44, Ifi44l, Ifna1, Ifna11, Ifna12, Ifna13, Ifna14, Ifna15, Ifna16, Ifna2, Ifna4, Ifna5, Ifna6, Ifna7, Ifna9, Ifnab, Ifnar1, Ifnar2, Ifnb1, Ifng, Ifngr1, Ifngr2, Ifnl2, Ifnl3, Ifnlr1, Ikbkb, Ikbkg, Il10, Il10ra, Il10rb, Il11, Il11ra1, Il12a, Il12b, Il12rb1, Il12rb2, Il13, Il13ra1, Il13ra2, Il15, Il15ra, Il16, Il18, Il18bp, Il18r1, Il18rap, Il19, Il1a, Il1b, Il1f10, Il1r1, Il1r2, Il1rap, Il1rapl1, Il1rl1, Il1rl2, Il1rn, Il2, Il20, Il20ra, Il20rb, Il21, Il21r, Il22, Il22ra1, Il22ra2, Il23a, Il23r, Il24, Il27, Il27ra, Il2ra, Il2rb, Il2rg, Il3, Il31, Il31ra, Il33, Il34, Il36a, Il36b, Il36g, Il36rn, Il4, Il4ra, Il5, Il5ra, Il6, Il6ra, Il6st, Il7, Il7r, Il9, Il9r, Ilf2, Ilf3, Inpp5d, Inppl1, Irak1, Irak2, Irak3, Irak4, Irf3, Irf9, Irs1, Irs2, Isg15, Jak1, Jak2, Jak3, Jun, Kpna1, Kpnb1, Kras, Lck, Lif, Lifr, Lrrc14, Lta, Ltb, Ltbr, Lyn, Map2k3, Map2k4, Map2k6, Map2k7, Map3k14, Map3k3, Map3k7, Map3k8, Mapk1, Mapk10, Mapk11, Mapk14, Mapk3, Mapk7, Mapk8, Mapk9, Mapkapk2, Mapkapk3, Mapt, Mavs, Mx2, Myd88, N4bp1, Nck1, Nedd4, Nfkb1, Nfkb2, Nfkbia, Nfkbib, Nkiras1, Nkiras2, Nlrc5, Nlrx1, Nod1, Nod2, Npm1, Nras, Oasl1, Osm, Osmr, P4hb, Pde12, Peli1, Peli2, Peli3, Pggt1b, Pias1, Pik3ca, Pik3cb, Pik3cd, Pik3r1, Pik3r2, Pik3r3, Plcg1, Ppm1b, Ppp2ca, Ppp2cb, Ppp2r1a, Ppp2r1b, Ppp2r5a, Ppp2r5d, Prkaca, Prkcd, Prkra, Prl, Prlr, Psma1, Psma2, Psma3, Psma4, Psma5, Psma6, Psma7, Psmb1, Psmb2, Psmb3, Psmb4, Psmb5, Psmb6, Psmb7, Psmc1, Psmc2, Psmc3, Psmc4, Psmc5, Psmc6, Psmd1, Psmd11, Psmd12, Psmd13, Psmd14, Psmd2, Psmd3, Psmd6, Psmd7, Psmd8, Ptk2b, Ptpn1, Ptpn11, Ptpn2, Ptpn6, Ptprj, Ptprz1, Raf1, Rapgef1, Rbx1, Rela, Relb, Rigi, Ripk2, Rnasel, Rnf7, Rps27a, Rps6ka1, Rps6ka2, Rps6ka3, Rps6ka5, S100b, Sdc1, Sh2b1, Sh2b3, Shc1, Skp1, Sla, Sla2, Smarca4, Snap25, Snca, Socs1, Socs2, Socs3, Socs5, Socs6, Sos1, Sos2, Sphk1, Sqstm1, Stat1, Stat2, Stat3, Stat4, Stat5a, Stat5b, Stat6, Stx1a, Stx3, Stx4a, Stxbp2, Sumo1, Syk, Tab1, Tab2, Tab3, Tarbp2, Tbk1, Tec, Tifa, Tnf, Tnfrsf11a, Tnfrsf11b, Tnfrsf12a, Tnfrsf13b, Tnfrsf13c, Tnfrsf14, Tnfrsf17, Tnfrsf18, Tnfrsf1a, Tnfrsf1b, Tnfrsf25, Tnfrsf4, Tnfrsf8, Tnfrsf9, Tnfsf11, Tnfsf12, Tnfsf13, Tnfsf13b, Tnfsf14, Tnfsf15, Tnfsf18, Tnfsf4, Tnfsf8, Tnfsf9, Tnip2, Tollip, Traf2, Traf3, Traf6, Trim25, Trp53, Tslp, Txlna, Tyk2, Uba3, Uba52, Uba7, Ubb, Ubc, Ube2d1, Ube2d2a, Ube2d3, Ube2e1, Ube2l6, Ube2m, Ube2n, Ube2v1, Usp14, Usp18, Vamp2, Vav1, Vrk3, Ybx1, Yes1, Ywhaz